Organism: Rattus norvegicus (translated from human by orthology)
Evidence: text mining, prediction, high-throughput screens or automatic expansion of pathway diagrams; not curated as such by hand

Text-mined or predicted regulation:
- Csnk2a2 acts on [this gene product] [NetworKIN; PMID 17570479]
- Transcription factors without a cited paper, each regulates transcription of [this gene product]: A0A8I5ZMQ8, E2f4, Egr1, Ets1, Fos, Mitf, Tfap2c [PAZAR, DoRothEA confidence D]; Cebpz, Sp2, Zfx [ReMap, DoRothEA confidence D]; Nfyb [ENCODE-proximal]; Zfp263 [ARACNe-GTEx, PAZAR, DoRothEA confidence D]
- Phosphorylation at Ser326 by Csnk2a2 [KEA; PMID 17570479]

Target: Akap8
Identifier: Q63014
Protein name: A-kinase anchor protein 8